Organism: Saccharum spontaneum
Source: MapMan bin assignment (PLAZA 5.0)

Component (4):
Sspon.04G0002770-2B, Sspon.04G0002770-1P, Sspon.04G0002770-1A, Sspon.04G0002770-3C

Component (3):
Sspon.02G0030050-1A, Sspon.02G0030050-2C, Sspon.02G0030050-3D

MapMan bin: RNA processing > RNA modification > thiolation > CTU1-URM1 pathway > CTU1-CTU2 tRNA thiouridylase complex
Identifier: 16.5.5.1.4
Parent bin: RNA processing > RNA modification > thiolation > CTU1-URM1 pathway
Child terms with annotated genes: RNA processing > RNA modification > thiolation > CTU1-URM1 pathway > CTU1-CTU2 tRNA thiouridylase complex > component CTU1 (4); RNA processing > RNA modification > thiolation > CTU1-URM1 pathway > CTU1-CTU2 tRNA thiouridylase complex > component CTU2 (3)
